# Vtn
Organism: Rattus norvegicus (translated from human by orthology)
Identifier: Q7TQ11

Regulation collected from pathway and interaction resources:
Prkca activates Vtn [HPRD, PhosphoPoint, PhosphoSite, SIGNOR, iPTMnet, phosphoELM; PMID 9030777, 11034322, 11795878, 2448300]
Fgg (Fibrinogen gamma chain) inhibits Vtn [HPRD, SIGNOR, SPIKE; PMID 11744726, 2243140, 16189514]
Csnk2a1 (Casein kinase II subunit alpha) activates Vtn [HPRD, HPRD-phos, PhosphoNetworks, PhosphoPoint, PhosphoSite, SIGNOR, iPTMnet, phosphoELM; PMID 9733784, 31291285]
Csnk2a2 acts on Vtn [HPRD, NetworKIN, PhosphoPoint, PhosphoSite, phosphoELM; PMID 17570479, 9733784]
Prkaca acts on Vtn [HPRD, PhosphoPoint, PhosphoSite, SIGNOR, iPTMnet, phosphoELM; PMID 1706595, 90353578]
Tgfb1 (Transforming growth factor beta-1 proprotein) inhibits Vtn [HPRD, SPIKE, Wang; PMID 11796824, 16189514]
Prkcb (Protein kinase C beta type) activates Vtn [HPRD, PhosphoPoint, PhosphoSite, SIGNOR, iPTMnet; PMID 9030777]
Prkcg (Protein kinase C gamma type) activates Vtn [HPRD, PhosphoPoint, PhosphoSite, SIGNOR, iPTMnet; PMID 9030777]
Signalling regulators without a cited paper, each activates Vtn: Foxa1, Thbs1 [Wang]
Signalling regulators without a cited paper, each acts on Vtn: Prkx [HPRD, PhosphoSite, phosphoELM]
Foxm1 induces transcription of Vtn [ExTRI, NTNU.Curated; PMID 12441652]
Binding partners, no direction known: Amph [HPRD, SPIKE; PMID 12565847, 16189514]; C1qbp [HINT, IntAct; PMID 33961781, 8900153]; Gopc [HuRI, IntAct; PMID 25416956, 31515488]